# Tmt1a
Organism: Mus musculus (translated from human by orthology)
Evidence: text mining, prediction, high-throughput screens or automatic expansion of pathway diagrams; not curated as such by hand
Identifier: A0A2R8VHH3

Text-mined or predicted regulation:
- Transcription factors without a cited paper, each regulates transcription of Tmt1a: Bach2, Pou2f1 [ReMap, DoRothEA confidence D]; Cebpa, Fos, Hnf4a, Runx1, Tp53 [PAZAR, DoRothEA confidence D]; Pax5, Srebf2 [ENCODE-proximal]; Prdm14 [HOCOMOCO, PAZAR, DoRothEA confidence C]; Spi1 [ENCODE-proximal, HOCOMOCO, JASPAR, PAZAR, DoRothEA confidence C]